Organism: Arthrobotrys flagrans. Proteins placed by automatic annotation (unreviewed entries).

Member: pyridoxal 5'-phosphate synthase (glutamine hydrolyzing) (EC 4.3.3.6). Genes: DFL_001237 (A0A437AGI9)
  aldehydo-D-ribose 5-phosphate + D-glyceraldehyde 3-phosphate + L-glutamine = pyridoxal 5'-phosphate + L-glutamate + phosphate + 3 H2O + H(+) [RHEA:31507]

Pathway: pyridoxal 5'-phosphate biosynthesis (cofactor biosynthesis) in Arthrobotrys flagrans.
